One subsystem of EMBL GEMs Hymenobacter swuensis DY53, a genome-scale metabolic model of Hymenobacter swuensis DY53: 10 reactions and 1 gene.
The model file names no subsystems; reactions are grouped by the subsystem or pathway that their identifiers have in BiGG, VMH, KEGG or MetaCyc, so a group may be only a fragment of its pathway.

- 3 H+ + (S)-Methylmalonyl-CoA + 2 Nicotinamide adenine dinucleotide phosphate - reduced + Arachidic acid -> CO2 + Coenzyme A + H2O + 2 Nicotinamide adenine dinucleotide phosphate + Methyl behenic acid in the cytosol. FASm220, encoded by WP_044002755.1.
- 3 H+ + (S)-Methylmalonyl-CoA + 2 Nicotinamide adenine dinucleotide phosphate - reduced + Methyl behenic acid -> CO2 + Coenzyme A + H2O + 2 Nicotinamide adenine dinucleotide phosphate + Dimethyl lignoceric acid in the cytosol. FASm240, encoded by WP_044002755.1.
- 3 H+ + (S)-Methylmalonyl-CoA + 2 Nicotinamide adenine dinucleotide phosphate - reduced + Dimethyl lignoceric acid -> CO2 + Coenzyme A + H2O + 2 Nicotinamide adenine dinucleotide phosphate + Tri-methyl hexacosanoate in the cytosol. FASm260, encoded by WP_044002755.1.
- 3 H+ + (S)-Methylmalonyl-CoA + 2 Nicotinamide adenine dinucleotide phosphate - reduced + Tri-methyl hexacosanoate -> CO2 + Coenzyme A + H2O + 2 Nicotinamide adenine dinucleotide phosphate + Tetra-methyl octacosanoate in the cytosol. FASm280, encoded by WP_044002755.1.
- 2 H+ + 2 Tetra-methyl octacosanoate + Phthiocerol A -> 2 H2O + Phthiocerol dimycocerosate A (Mtb) in the cytosol. PDIMAS, no gene assigned.
- 5 L Glutamyl L alanine -> L-Alanine + 5-Oxoproline in the cytosol. GGLUCT2, no gene assigned.
- 14 H+ + 2 Malonyl-CoA + 2 (S)-Methylmalonyl-CoA + 10 Nicotinamide adenine dinucleotide phosphate - reduced + Eicosanoyl-ACP (n-C20:0) -> 2 CO2 + 4 Coenzyme A + 5 H2O + 10 Nicotinamide adenine dinucleotide phosphate + Phthiocerol precursor bound ACP in the cytosol. PREPTHS, no gene assigned.
- H2O + Phthiocerol precursor bound ACP -> Acyl carrier protein + H+ + Phthiocerol precursor in the cytosol. PREPHACPH, no gene assigned.
- H+ + Phthiocerol precursor -> CO2 + Phthiodolone in the cytosol. PHTHDLS, no gene assigned.
- S-Adenosyl-L-methionine + Nicotinamide adenine dinucleotide phosphate - reduced + Phthiodolone -> S-Adenosyl-L-homocysteine + Nicotinamide adenine dinucleotide phosphate + Phthiocerol A in the cytosol. PHTHS, no gene assigned.

Subsystem: Membrane Metabolism